One subsystem of AGORA2 Prevotella salivae DSM 15606, a genome-scale metabolic model of Prevotella salivae DSM 15606, version 2.01: 23 reactions and 18 genes.
Reactions are grouped by the subsystem they have in other AGORA2 strains.

- Water + Salicin 6-phosphate -> 2-(Hydroxymethyl)phenol + D-Glucose 6-phosphate in the cytoplasm. 6-phospho-beta-glucosidase (EC 3.2.1.86), no gene assigned.
- D-Glucose 6-phosphate <-> beta-D-glucose 6-phosphate in the cytoplasm. alpha-D-Glucose 6-phosphate ketol-isomerase (EC 5.3.1.9), encoded by 888832.3.peg.1354.
- beta-D-glucose 6-phosphate <-> D-Fructose 6-phosphate in the cytoplasm. beta-D-Glucose 6-phosphate ketol-isomerase (EC 5.3.1.9), encoded by 888832.3.peg.1354.
- ATP + D-Fructose 6-phosphate -> ADP + D-Fructose 1,6-bisphosphate + proton in the cytoplasm. Phosphofructokinase (EC 2.7.1.11), encoded by 888832.3.1645_22.peg.
- D-Fructose 1,6-bisphosphate <-> Dihydroxyacetone phosphate + Glyceraldehyde 3-phosphate in the cytoplasm. Fructose-Bisphosphate Aldolase (EC 4.1.2.13), encoded by 888832.3.263_5.peg.
- Dihydroxyacetone phosphate <-> Glyceraldehyde 3-phosphate in the cytoplasm. Triose-Phosphate Isomerase (EC 5.3.1.1), encoded by 888832.3.334_45.peg.
- Glyceraldehyde 3-phosphate + Nicotinamide adenine dinucleotide + hydrogenphosphate <-> 3-Phospho-D-glyceroyl phosphate + proton + Nicotinamide adenine dinucleotide - reduced in the cytoplasm. Glyceraldehyde-3-Phosphate Dehydrogenase (EC 1.2.1.12, 1.2.1.59), encoded by 888832.3.2569_11.peg.
- 3-Phospho-D-glycerate + ATP <-> 3-Phospho-D-glyceroyl phosphate + ADP in the cytoplasm. Phosphoglycerate Kinase (EC 2.7.2.3), encoded by 888832.3.1872_30.peg.
- D-Fructose 1,6-bisphosphate + Water -> D-Fructose 6-phosphate + hydrogenphosphate in the cytoplasm. Fructose-Bisphosphatase (EC 3.1.3.11), encoded by 888832.3.2275_9.peg.
- D-Fructose 6-phosphate + Diphosphate -> D-Fructose 1,6-bisphosphate + proton + hydrogenphosphate in the cytoplasm. Pyrophosphate--fructose 6-phosphate 1-phosphotransferase, beta subunit (EC 2.7.1.90), encoded by 888832.3.2229_26.peg.
- D-Glucose 6-phosphate <-> D-Fructose 6-phosphate in the cytoplasm. Glucose-6-Phosphate Isomerase (EC 5.3.1.9), encoded by 888832.3.1354_27.peg.
- D-Glucose 1-phosphate <-> D-Glucose 6-phosphate in the cytoplasm. Phosphoglucomutase (EC 5.4.2.2, 5.4.2.5, 5.4.2.8), encoded by 888832.3.peg.561.
- Acetate + ATP + Coenzyme A -> Acetyl-CoA + AMP + Diphosphate in the cytoplasm. Acetyl Coenzyme A Synthetase (EC 6.2.1.1), no gene assigned.
- S-Acetyldihydrolipoamide + Coenzyme A <-> Acetyl-CoA + dihydrolipoamide in the cytoplasm. pyruvate dehydrogenase (dihydrolipoamide) reversible (EC 2.3.1.12), no gene assigned.
- dihydrolipoamide + Nicotinamide adenine dinucleotide -> proton + lipoamide + Nicotinamide adenine dinucleotide - reduced in the cytoplasm. pyruvate dehydrogenase (dihydrolipoamide dehydrogenase) (EC 1.8.1.4), no gene assigned.
- D-Glycerate 2-phosphate <-> Water + Phosphoenolpyruvate in the cytoplasm. Enolase (EC 4.2.1.11), encoded by 888832.3.1001_3.peg.
- ADP + proton + Phosphoenolpyruvate -> ATP + Pyruvate in the cytoplasm. Pyruvate Kinase (EC 2.7.1.40), encoded by 888832.3.663_36.peg.
- ATP + hydrogenphosphate + Pyruvate -> AMP + proton + Phosphoenolpyruvate + Diphosphate in the cytoplasm. Pyruvate,phosphate dikinase. (EC 2.7.9.1), encoded by 888832.3.peg.1818.
- beta D-glucose <-> D-glucose in the cytoplasm. aldose 1-epimerase (glucose), reversible (EC 5.1.3.3), encoded by 888832.3.peg.1009 or 888832.3.peg.2303.
- ATP + D-glucose -> ADP + D-Glucose 6-phosphate + proton in the cytoplasm. Hexokinase (D-Glucose:ATP) (EC 2.7.1.1, 2.7.1.2), encoded by 888832.3.peg.2547.
- ATP + beta D-glucose -> ADP + beta-D-glucose 6-phosphate + proton in the cytoplasm. ATPD-glucose 6-phosphotransferase (EC 2.7.1.1), encoded by 888832.3.peg.2547.
- ATP + D-Tagatose 6-phosphate -> ADP + proton + D-Tagatose 1,6-biphosphate in the cytoplasm. Phosphofructokinase (EC 2.7.1.11), encoded by 888832.3.peg.1645.
- D-Glycerate 2-phosphate <-> 3-Phospho-D-glycerate in the cytoplasm. Phosphoglycerate Mutase (EC 5.4.2.1, 5.4.2.11, 5.4.2.12), encoded by 888832.3.1470_33.peg.

Subsystem: Glycolysis/gluconeogenesis